EMBL GEMs Nonlabens sediminis NBRC 100970: Purine and Pyrimidine Biosynthesis
Organism: Nonlabens sediminis NBRC 100970
23 reactions and 18 genes.
The model file names no subsystems; reactions are grouped by the subsystem or pathway that their identifiers have in BiGG, VMH, KEGG or MetaCyc, so a group may be only a fragment of its pathway.

1. Adenylosuccinate synthase (ADSS), EC 6.3.4.4
   L-Aspartate + GTP + IMP -> N6-(1,2-Dicarboxyethyl)-AMP + GDP + 2 H+ + Phosphate  (cytosol)
   Genes: WP_042280241.1

2. Adenylsuccinate lyase (ADSL1r), EC 4.3.2.2
   N6-(1,2-Dicarboxyethyl)-AMP <-> AMP + Fumarate  (cytosol)
   Genes: WP_085775035.1

3. Adenylosuccinate lyase (ADSL2r), EC 4.3.2.2
   (S)-2-[5-Amino-1-(5-phospho-D-ribosyl)imidazole-4-carboxamido]succinate <-> 5-Amino-1-(5-Phospho-D-ribosyl)imidazole-4-carboxamide + Fumarate  (cytosol)
   Genes: WP_085775035.1

4. Phosphoribosylaminoimidazolecarboxamide formyltransferase (AICART), EC 2.1.2.3
   10-Formyltetrahydrofolate + 5-Amino-1-(5-Phospho-D-ribosyl)imidazole-4-carboxamide <-> 5-Formamido-1-(5-phospho-D-ribosyl)imidazole-4-carboxamide + 5,6,7,8-Tetrahydrofolate  (cytosol)
   Genes: WP_085775283.1

5. IMP cyclohydrolase (IMPC), EC 3.5.4.10
   H2O + IMP <-> 5-Formamido-1-(5-phospho-D-ribosyl)imidazole-4-carboxamide  (cytosol)
   Genes: WP_085775283.1

6. Phosphoribosylglycinamide formyltransferase (GARFT), EC 2.1.2.2
   10-Formyltetrahydrofolate + N1-(5-Phospho-D-ribosyl)glycinamide <-> N2-Formyl-N1-(5-phospho-D-ribosyl)glycinamide + H+ + 5,6,7,8-Tetrahydrofolate  (cytosol)
   Genes: WP_085775540.1

7. Phosphoribosylformylglycinamidine synthase (PRFGS), EC 6.3.5.3
   ATP + N2-Formyl-N1-(5-phospho-D-ribosyl)glycinamide + L-Glutamine + H2O -> ADP + 2-(Formamido)-N1-(5-phospho-D-ribosyl)acetamidine + L-Glutamate + H+ + Phosphate  (cytosol)
   Genes: WP_085775008.1

8. Phosphoribosylaminoimidazole synthase (PRAIS), EC 6.3.3.1
   ATP + 2-(Formamido)-N1-(5-phospho-D-ribosyl)acetamidine -> ADP + 5-amino-1-(5-phospho-D-ribosyl)imidazole + 2 H+ + Phosphate  (cytosol)
   Genes: WP_085774293.1

9. Aspartate carbamoyltransferase (ASPCT), EC 2.1.3.2
   L-Aspartate + Carbamoyl phosphate -> N-Carbamoyl-L-aspartate + H+ + Phosphate  (cytosol)
   Genes: WP_085774510.1

10. Dihydroorotase (DHORTS), EC 3.5.2.3
   (S)-Dihydroorotate + H2O <-> N-Carbamoyl-L-aspartate + H+  (cytosol)
   Genes: WP_085775620.1

11. CTP synthase (glutamine) (CTPS2), EC 6.3.4.2
   ATP + L-Glutamine + H2O + UTP -> ADP + CTP + L-Glutamate + 2 H+ + Phosphate  (cytosol)
   Genes: WP_060522915.1

12. Dihydoorotic acid dehydrogenase (quinone8) (DHORD2)
   (S)-Dihydroorotate + Ubiquinone-8 -> Orotate + Ubiquinol-8  (cytosol)
   Genes: WP_085775147.1

13. Orotate phosphoribosyltransferase (ORPT), EC 2.4.2.10
   Orotidine 5'-phosphate + Diphosphate <-> Orotate + 5-Phospho-alpha-D-ribose 1-diphosphate  (cytosol)
   Genes: WP_042278856.1

14. Glutamine phosphoribosyldiphosphate amidotransferase (GLUPRT), EC 2.4.2.14
   L-Glutamine + H2O + 5-Phospho-alpha-D-ribose 1-diphosphate -> L-Glutamate + Diphosphate + 5-Phospho-beta-D-ribosylamine  (cytosol)
   Genes: WP_085775324.1

15. Phosphoribosylglycinamide synthase (PRAGSr), EC 6.3.4.13
   ATP + Glycine + 5-Phospho-beta-D-ribosylamine <-> ADP + N1-(5-Phospho-D-ribosyl)glycinamide + H+ + Phosphate  (cytosol)
   Genes: WP_085775507.1

16. Dihydroorotic acid (menaquinone-8) (DHORD5)
   (S)-Dihydroorotate + Menaquinone 8 -> Menaquinol 8 + Orotate  (cytosol)
   Genes: WP_085775147.1

17. Dihydoorotic acid dehydrogenase  irreversible (DHORDi), EC 1.3.99.11
   (S)-Dihydroorotate + O2 -> Hydrogen peroxide + Orotate  (cytosol)
   Genes: WP_085775147.1

18. IMP dehydrogenase (IMPD), EC 1.1.1.205
   H2O + IMP + NAD+ -> H+ + NADH + Xanthosine 5'-phosphate  (cytosol)
   Genes: WP_085775087.1

19. GMP synthase (GMPS), EC 6.3.5.2
   ATP + Ammonium + Xanthosine 5'-phosphate -> AMP + GMP + 2 H+ + Diphosphate  (cytosol)
   Genes: WP_085774346.1

20. Guanylate kinase  GMPdATP (GK2), EC 2.7.4.8
   DATP + GMP <-> DADP + GDP  (cytosol)
   Genes: WP_085775420.1

21. GMP synthase (GMPS2), EC 6.3.5.2
   ATP + L-Glutamine + H2O + Xanthosine 5'-phosphate -> AMP + L-Glutamate + GMP + 2 H+ + Diphosphate  (cytosol)
   Genes: WP_085774346.1

22. Orotidine-5'-phosphate decarboxylase (OMPDC), EC 4.1.1.23
   H+ + Orotidine 5'-phosphate -> CO2 + UMP  (cytosol)
   Genes: WP_085774292.1

23. Phosphoribosylaminoimidazolesuccinocarboxamide synthase (PRASCSi), EC 6.3.2.6
   5-amino-1-(5-phospho-D-ribosyl)imidazole-4-carboxylate + L-Aspartate + ATP -> (S)-2-[5-Amino-1-(5-phospho-D-ribosyl)imidazole-4-carboxamido]succinate + ADP + H+ + Phosphate  (cytosol)
   Genes: WP_085774642.1